A KEGG organism pathway
Organism: Microbulbifer pacificus (Prokaryotes > Bacteria > other Gammaproteobacteria > Microbulbifer)
The steps and any description are KEGG's general ones. This genome's genes are matched to them by orthology.

Reaction sequence 1 (genes listed for only part of it)
1) GTP => Formamidopyrimidine nucleoside triphosphate. GTP + H2O <=> Formamidopyrimidine nucleoside triphosphate (R00428, EC 3.5.4.16). Catalysed by GTP cyclohydrolase IA: folE (R5R33_04120).
2) Formamidopyrimidine nucleoside triphosphate => 2,5-Diaminopyrimidine nucleoside triphosphate. Formamidopyrimidine nucleoside triphosphate + H2O <=> 2,5-Diaminopyrimidine nucleoside triphosphate + Formate (R05046, EC 3.5.4.16). Catalysed by GTP cyclohydrolase IA: folE.
3) 2,5-Diaminopyrimidine nucleoside triphosphate <=> 2,5-Diamino-6-(5'-triphosphoryl-3',4'-trihydroxy-2'-oxopentyl)-amino-4-oxopyrimidine (R05048, EC 3.5.4.16). Catalysed by GTP cyclohydrolase IA: folE.
4) 2,5-Diamino-6-(5'-triphosphoryl-3',4'-trihydroxy-2'-oxopentyl)-amino-4-oxopyrimidine => 7,8-Dihydroneopterin 3'-triphosphate. 7,8-Dihydroneopterin 3'-triphosphate + H2O <=> 2,5-Diamino-6-(5'-triphosphoryl-3',4'-trihydroxy-2'-oxopentyl)-amino-4-oxopyrimidine (R04639, EC 3.5.4.16). Catalysed by GTP cyclohydrolase IA: folE.
5) 7,8-Dihydroneopterin 3'-triphosphate => Dihydroneopterin phosphate. Reaction R04638. No gene is listed for this step.
6) Dihydroneopterin phosphate => 7,8-Dihydroneopterin. Reaction R04621. No gene is listed for this step.
Alternative to steps 5-6: 7,8-Dihydroneopterin 3'-triphosphate => 7,8-Dihydroneopterin. 7,8-Dihydroneopterin 3'-triphosphate + 3 H2O <=> 7,8-Dihydroneopterin + 3 Orthophosphate (R04620, EC 3.1.3.1). Catalysed by alkaline phosphatase: R5R33_10205, R5R33_11285, R5R33_15355; alkaline phosphatase D: R5R33_08955.
7) 7,8-Dihydroneopterin => 6-(Hydroxymethyl)-7,8-dihydropterin. 7,8-Dihydroneopterin <=> Glycolaldehyde + 6-(Hydroxymethyl)-7,8-dihydropterin (R03504, EC 4.1.2.25). Catalysed by 7,8-dihydroneopterin aldolase/epimerase/oxygenase: folB (R5R33_07575).
8) 6-(Hydroxymethyl)-7,8-dihydropterin => 6-Hydroxymethyl-7,8-dihydropterin diphosphate. ATP + 6-(Hydroxymethyl)-7,8-dihydropterin <=> AMP + 6-Hydroxymethyl-7,8-dihydropterin diphosphate (R03503, EC 2.7.6.3). Catalysed by 2-amino-4-hydroxy-6-hydroxymethyldihydropteridine diphosphokinase: folK (R5R33_05160), folK (R5R33_07570).
9) From the product of step 7: 6-(Hydroxymethyl)-7,8-dihydropterin => Dihydropteroate. 6-(Hydroxymethyl)-7,8-dihydropterin + 4-Aminobenzoate <=> Dihydropteroate + H2O (R03066, EC 2.5.1.15). Catalysed by dihydropteroate synthase: folP (R5R33_13270).
10) From the product of step 8: 6-Hydroxymethyl-7,8-dihydropterin diphosphate => Dihydropteroate. 6-Hydroxymethyl-7,8-dihydropterin diphosphate + 4-Aminobenzoate <=> Diphosphate + Dihydropteroate (R03067, EC 2.5.1.15). Catalysed by dihydropteroate synthase: folP.
11) Dihydropteroate => Dihydrofolate. ATP + Dihydropteroate + L-Glutamate <=> ADP + Orthophosphate + Dihydrofolate (R02237, EC 6.3.2.12, 6.3.2.17). Catalysed by dihydrofolate synthase / folylpolyglutamate synthase: folC (R5R33_04040).
12) Dihydrofolate <=> Tetrahydrofolate. Tetrahydrofolate + NAD+ <=> Dihydrofolate + NADH + H+ (R00936, EC 1.5.1.3). Catalysed by dihydrofolate reductase: R5R33_11980. Alternatively: Tetrahydrofolate + NADP+ <=> Dihydrofolate + NADPH + H+ (R00939, EC 1.5.1.3). Catalysed by dihydrofolate reductase: R5R33_11980.

Reaction sequence 2
1) GTP => (8S)-3',8-Cyclo-7,8-dihydroguanosine 5'-triphosphate. GTP + S-Adenosyl-L-methionine + Reduced acceptor <=> (8S)-3',8-Cyclo-7,8-dihydroguanosine 5'-triphosphate + 5'-Deoxyadenosine + L-Methionine + Acceptor (R09394, EC 4.1.99.22). Catalysed by GTP 3',8-cyclase: moaA (R5R33_13515).
2) (8S)-3',8-Cyclo-7,8-dihydroguanosine 5'-triphosphate => Precursor Z. (8S)-3',8-Cyclo-7,8-dihydroguanosine 5'-triphosphate + H2O <=> Precursor Z + Diphosphate (R11372, EC 4.6.1.17). Catalysed by cyclic pyranopterin monophosphate synthase: moaC (R5R33_13525).
3) Precursor Z => Molybdopterin. Precursor Z + 2 Thiocarboxy-[sulfur-carrier protein] <=> Molybdopterin + 2 Sulfur-carrier protein (R09395, EC 2.8.1.12). Catalysed by molybdopterin synthase catalytic subunit: R5R33_13535.
4) Molybdopterin => Adenylated molybdopterin. ATP + Molybdopterin <=> Diphosphate + Adenylated molybdopterin (R09726, EC 2.7.7.75). Catalysed by molybdopterin adenylyltransferase: moaB (R5R33_13520).
5) Adenylated molybdopterin => Molybdoenzyme molybdenum cofactor. Adenylated molybdopterin + Molybdate <=> Molybdoenzyme molybdenum cofactor + AMP + H2O (R09735, EC 2.10.1.1). Catalysed by molybdopterin molybdotransferase: R5R33_13155.

Reaction sequence 3 (genes listed for only part of it)
1) GTP => Formamidopyrimidine nucleoside triphosphate. Reaction R00428 (folE), as in step 1 of reaction sequence 1.
2) Formamidopyrimidine nucleoside triphosphate => 2,5-Diaminopyrimidine nucleoside triphosphate. Reaction R05046 (folE), as in step 2 of reaction sequence 1.
3) 2,5-Diaminopyrimidine nucleoside triphosphate => 2,5-Diamino-6-(5'-triphosphoryl-3',4'-trihydroxy-2'-oxopentyl)-amino-4-oxopyrimidine. Reaction R05048 (folE), as in step 3 of reaction sequence 1.
4) 2,5-Diamino-6-(5'-triphosphoryl-3',4'-trihydroxy-2'-oxopentyl)-amino-4-oxopyrimidine => 7,8-Dihydroneopterin 3'-triphosphate. Reaction R04639 (folE), as in step 4 of reaction sequence 1.
5) 7,8-Dihydroneopterin 3'-triphosphate => 6-Carboxy-5,6,7,8-tetrahydropterin. Reaction R09959. No gene is listed for this step.
6) 6-Carboxy-5,6,7,8-tetrahydropterin => 7-Carboxy-7-carbaguanine. 6-Carboxy-5,6,7,8-tetrahydropterin <=> 7-Carboxy-7-carbaguanine + Ammonia (R10002, EC 4.3.99.3). Catalysed by 7-carboxy-7-deazaguanine synthase: queE (R5R33_05350).
7) 7-Carboxy-7-carbaguanine => 7-Cyano-7-carbaguanine. 2 ATP + Ammonia + 7-Carboxy-7-carbaguanine <=> 2 AMP + 2 Diphosphate + 7-Cyano-7-carbaguanine (R09978, EC 6.3.4.20). Catalysed by 7-cyano-7-deazaguanine synthase: queC (R5R33_05345).
8) 7-Cyano-7-carbaguanine => 7-Aminomethyl-7-carbaguanine. 7-Aminomethyl-7-carbaguanine + 2 NADP+ <=> 7-Cyano-7-carbaguanine + 2 NADPH + 2 H+ (R07605, EC 1.7.1.13). Catalysed by 7-cyano-7-deazaguanine reductase: queF (R5R33_02805).

Further reactions
GTP => 2,5-Diamino-6-(5-phospho-D-ribosylamino)pyrimidin-4(3H)-one. GTP + 4 H2O <=> Formate + 2,5-Diamino-6-(5-phospho-D-ribosylamino)pyrimidin-4(3H)-one + 2 Orthophosphate (R00425, EC 3.5.4.25). Catalysed by GTP cyclohydrolase II: ribA (R5R33_12490); 3,4-dihydroxy 2-butanone 4-phosphate synthase / GTP cyclohydrolase II: ribBA (R5R33_12460).
7,8-Dihydroneopterin => 7,8-Dihydroxanthopterin. 7,8-Dihydroneopterin + Oxygen <=> 7,8-Dihydroxanthopterin + Formate + Glycolaldehyde (R11037, EC 1.13.11.81). Catalysed by 7,8-dihydroneopterin aldolase/epimerase/oxygenase: folB.
7,8-Dihydroneopterin <=> 7,8-Dihydromonapterin (R11073, EC 5.1.99.8). Catalysed by 7,8-dihydroneopterin aldolase/epimerase/oxygenase: folB.
Dihydrofolate <=> Folate. Dihydrofolate + NAD+ <=> Folate + NADH + H+ (R02235, EC 1.5.1.3). Catalysed by dihydrofolate reductase: R5R33_11980.
Folate => Tetrahydrofolate. Tetrahydrofolate + 2 NAD+ <=> Folate + 2 NADH + 2 H+ (R00937, EC 1.5.1.3). Catalysed by dihydrofolate reductase: R5R33_11980.
Tetrahydrofolate <=> THF-L-glutamate. ATP + Tetrahydrofolate + L-Glutamate <=> ADP + Orthophosphate + THF-L-glutamate (R00942, EC 6.3.2.17). Catalysed by dihydrofolate synthase / folylpolyglutamate synthase: folC.
Folate => Tetrahydrofolate. Tetrahydrofolate + 2 NADP+ <=> Folate + 2 NADPH + 2 H+ (R00940, EC 1.5.1.3). Catalysed by dihydrofolate reductase: R5R33_11980.
Dihydrofolate <=> Folate. Dihydrofolate + NADP+ <=> Folate + NADPH + H+ (R02236, EC 1.5.1.3). Catalysed by dihydrofolate reductase: R5R33_11980.
Tetrahydrobiopterin => 4a-Hydroxytetrahydrobiopterin. L-Phenylalanine + Tetrahydrobiopterin + Oxygen <=> L-Tyrosine + 4a-Hydroxytetrahydrobiopterin (R07211, EC 1.14.16.1). Catalysed by phenylalanine-4-hydroxylase: phhA (R5R33_01125).
4a-Hydroxytetrahydrobiopterin => Dihydrobiopterin. 4a-Hydroxytetrahydrobiopterin <=> Dihydrobiopterin + H2O (R04734, EC 4.2.1.96). Catalysed by 4a-hydroxytetrahydrobiopterin dehydratase: R5R33_15395.
7,8-Dihydrobiopterin => Tetrahydrobiopterin. Tetrahydrobiopterin + NADP+ <=> 7,8-Dihydrobiopterin + NADPH + H+ (R11765, EC 1.5.1.3, 1.5.1.33). Catalysed by dihydrofolate reductase: R5R33_11980; pteridine reductase: R5R33_07555.
Molybdoenzyme molybdenum cofactor => Guanylyl molybdenum cofactor. Molybdoenzyme molybdenum cofactor + GTP <=> Guanylyl molybdenum cofactor + Diphosphate (R11581, EC 2.7.7.77). Catalysed by molybdenum cofactor guanylyltransferase: R5R33_13220.
Molybdoenzyme molybdenum cofactor => Cytidylyl molybdenum cofactor. Molybdoenzyme molybdenum cofactor + CTP <=> Cytidylyl molybdenum cofactor + Diphosphate (R11582, EC 2.7.7.76). Catalysed by molybdenum cofactor cytidylyltransferase: R5R33_13610, R5R33_16045.
Chorismate => 4-Amino-4-deoxychorismate. Chorismate + L-Glutamine <=> 4-Amino-4-deoxychorismate + L-Glutamate (R01716, EC 2.6.1.85). Catalysed by para-aminobenzoate synthetase component I: pabB (R5R33_00665).
4-Amino-4-deoxychorismate => 4-Aminobenzoate. 4-Amino-4-deoxychorismate <=> 4-Aminobenzoate + Pyruvate (R05553, EC 4.1.3.38). Catalysed by 4-amino-4-deoxychorismate lyase: R5R33_00775.
Biopterin => Tetrahydrobiopterin. Tetrahydrobiopterin + 2 NADP+ <=> Biopterin + 2 NADPH + 2 H+ (R01812, EC 1.5.1.33). Catalysed by pteridine reductase: R5R33_07555.
Biopterin => 7,8-Dihydrobiopterin. 7,8-Dihydrobiopterin + NADP+ <=> Biopterin + NADPH + H+ (R12644, EC 1.5.1.33). Catalysed by pteridine reductase: R5R33_07555.
THF-polyglutamate <=> THF-polyglutamate. ATP + THF-polyglutamate(n) + L-Glutamate <=> ADP + Orthophosphate + THF-polyglutamate(n+1) (R04241, EC 6.3.2.17). Catalysed by dihydrofolate synthase / folylpolyglutamate synthase: folC.

Name of this pathway: Folate biosynthesis - Microbulbifer pacificus
KEGG pathway mpaf00790
Class: Metabolism > Metabolism of cofactors and vitamins

Modules complete in this genome
Tetrahydrofolate biosynthesis, GTP => THF (M00126)
Molybdenum cofactor biosynthesis, GTP => molybdenum cofactor (M00880)
